Pathway: Base excision repair - Puma concolor (puma)
KEGG pathway pcoo03410
Organism: Puma concolor (puma) (Eukaryotes > Animals > Mammals > Carnivora)
The steps and any description are KEGG's general ones. This genome's genes are matched to them by orthology.
Class: Genetic Information Processing > Replication and repair

Genes:
POLE (112855084): DNA polymerase epsilon catalytic subunit A [K02324; EC 2.7.7.7]
POLE2 (112855306): DNA polymerase epsilon subunit 2 [K02325; EC 2.7.7.7]
POLE3 (112849611): DNA polymerase epsilon subunit 3 [K02326; EC 2.7.7.7]
POLD1 (112850826): DNA polymerase delta catalytic subunit [K02327; EC 2.7.7.7]
POLD2 (112860032): DNA polymerase delta subunit 2 [K02328]
POLB (112858042): DNA polymerase beta [K02330; EC 2.7.7.7, 4.2.99.-]
POLG (112855460): DNA polymerase gamma 1 [K02332; EC 2.7.7.7]
POLG2 (112864462): DNA polymerase gamma 2 [K02333]
POLD3 (112865020): DNA polymerase delta subunit 3 [K03504]
POLD4 (112852016): DNA polymerase delta subunit 4 isoform X1 [K03505]
POLE4 (112869136): DNA polymerase epsilon subunit 4 [K03506; EC 2.7.7.7]
POLL (112854456): DNA polymerase lambda isoform X1 [K03512; EC 2.7.7.7, 4.2.99.-]
MUTYH (112863107): adenine DNA glycosylase [K03575; EC 3.2.2.31]
UNG (112870351): uracil-DNA glycosylase [K03648; EC 3.2.2.27]
MPG (112860091): DNA-3-methyladenine glycosylase isoform X1 [K03652; EC 3.2.2.21]
OGG1 (112859205): N-glycosylase/DNA lyase [K03660; EC 3.2.2.-, 4.2.99.18]
FEN1 (112852149): flap endonuclease 1 [K04799; EC 3.1.-.-]
PCNA (112868800): proliferating cell nuclear antigen [K04802]
PARG (112854489): poly(ADP-ribose) glycohydrolase [K07759; EC 3.2.1.143]
PNKP (112850816): bifunctional polynucleotide phosphatase/kinase [K08073; EC 3.1.3.32, 2.7.1.78]
NEIL1 (112855513): endonuclease 8-like 1 [K10567; EC 3.2.2.-, 4.2.99.18]
NEIL2 (112858897): endonuclease 8-like 2 [K10568; EC 3.2.2.-, 4.2.99.18]
NEIL3 (112870032): endonuclease 8-like 3 [K10569; EC 3.2.2.-, 4.2.99.18]
LIG1 (112850771): DNA ligase 1 [K10747; EC 6.5.1.1, 6.5.1.6, 6.5.1.7]
RFC1 (112858087): replication factor C subunit 1 [K10754]
RFC4 (112849432): replication factor C subunit 4 [K10755]
RFC2 (112859886): replication factor C subunit 2 [K10755]
RFC3 (112861055): replication factor C subunit 3 [K10756]
RFC5 (112870183): replication factor C subunit 5 isoform X1 [K10756]
APEX1 (112856466): DNA-(apurinic or apyrimidinic site) lyase [K10771; EC 3.1.11.2]
NTHL1 (112853204): endonuclease III-like protein 1 [K10773; EC 3.2.2.-, 4.2.99.18]
LIG3 (112853239): DNA ligase 3 isoform X1 [K10776; EC 6.5.1.1]
PARP3 (112852691): poly [ADP-ribose] polymerase 3 [K10798; EC 2.4.2.-]
PARP2 (112856464): poly [ADP-ribose] polymerase 2 [K10798, K28005; EC 2.4.2.-, 2.4.2.30]
PARP4 (112861222): poly [ADP-ribose] polymerase 4 [K10798; EC 2.4.2.-]
SMUG1 (112867210): single-strand selective monofunctional uracil DNA glycosylase [K10800; EC 3.2.2.-]
MBD4 (112858480): methyl-CpG-binding domain protein 4 isoform X1 [K10801; EC 3.2.2.-]
HMGB1 (112861121): high mobility group protein B1 [K10802]
XRCC1 (112851343): DNA repair protein XRCC1 [K10803]
TDP1 (112856067): tyrosyl-DNA phosphodiesterase 1 [K10862; EC 3.1.4.-]
APTX (112858802): aprataxin isoform X1 [K10863; EC 3.6.1.70, 3.6.1.71, 3.6.1.72]
ADPRS (112848552): poly(ADP-ribose) glycohydrolase ARH3 [K11687; EC 3.2.1.143]
TDG (112863592): G/T mismatch-specific thymine DNA glycosylase [K20813; EC 3.2.2.29]
